Glycolysis / Gluconeogenesis in Legionella moravica DSM 19234
Subsystem of EMBL GEMs Legionella moravica DSM 19234, a genome-scale metabolic model of Legionella moravica DSM 19234. It holds 15 reactions and 16 genes.
The model file names no subsystems; reactions are grouped by the subsystem or pathway that their identifiers have in BiGG, VMH, KEGG or MetaCyc, so a group may be only a fragment of its pathway.

- Ethanol + Nicotinamide adenine dinucleotide phosphate ⇌ Acetaldehyde + H+ + Nicotinamide adenine dinucleotide phosphate - reduced in the cytosol. Alcohol dehydrogenase (ethanol, NADP) (EC 1.1.1.1, 1.1.1.184, 1.1.1.2), encoded by WP_028383589.1.
- D-Glycerate 2-phosphate ⇌ H2O + Phosphoenolpyruvate in the cytosol. Enolase (EC 4.2.1.11), encoded by WP_028385261.1.
- ADP + H+ + Phosphoenolpyruvate → ATP + Pyruvate in the cytosol. Pyruvate kinase (EC 2.7.1.40), encoded by WP_028384503.1 or WP_028385441.1.
- L-Lactate + Nicotinamide adenine dinucleotide ⇌ H+ + Nicotinamide adenine dinucleotide - reduced + Pyruvate in the cytosol. L-lactate dehydrogenase (EC 1.1.1.27), no gene assigned.
- Coenzyme A + Nicotinamide adenine dinucleotide + Pyruvate → Acetyl-CoA + CO2 + Nicotinamide adenine dinucleotide - reduced in the cytosol. Pyruvate dehydrogenase (EC 2.3.1.12), encoded by WP_028384622.1 and WP_028384623.1 and WP_028384624.1.
- ATP + H2O + Pyruvate → AMP + 2 H+ + Phosphoenolpyruvate + Phosphate in the cytosol. Phosphoenolpyruvate synthase (EC 2.7.9.2), encoded by WP_028385099.1.
- Beta D glucose 6 phosphate ⇌ D-Fructose 6-phosphate in the cytosol. Glucose 6 phosphate isomerase (EC 5.3.1.9), encoded by WP_051190723.1.
- ATP + D-Fructose 6-phosphate → ADP + D-Fructose 1,6-bisphosphate + H+ in the cytosol. Phosphofructokinase (EC 2.7.1.11), encoded by WP_028384234.1.
- D-Fructose 1,6-bisphosphate ⇌ Dihydroxyacetone phosphate + Glyceraldehyde 3-phosphate in the cytosol. Fructose-bisphosphate aldolase (EC 4.1.2.13), no gene assigned.
- Dihydroxyacetone phosphate ⇌ Glyceraldehyde 3-phosphate in the cytosol. Triose-phosphate isomerase (EC 5.3.1.1), encoded by WP_028382721.1.
- Glyceraldehyde 3-phosphate + Nicotinamide adenine dinucleotide + Phosphate ⇌ 3-Phospho-D-glyceroyl phosphate + H+ + Nicotinamide adenine dinucleotide - reduced in the cytosol. Glyceraldehyde-3-phosphate dehydrogenase (EC 1.2.1.59), encoded by WP_028385439.1.
- 3-Phospho-D-glycerate + ATP ⇌ 3-Phospho-D-glyceroyl phosphate + ADP in the cytosol. Phosphoglycerate kinase (EC 2.7.2.3), encoded by WP_028385440.1.
- D-Glucose 6-phosphate ⇌ D-Fructose 6-phosphate in the cytosol. Glucose-6-phosphate isomerase (EC 5.3.1.9), encoded by WP_051190723.1.
- ATP + D-Glucose → ADP + D-Glucose 6-phosphate + H+ in the cytosol. Hexokinase (D-glucose:ATP) (EC 2.7.1.2), encoded by WP_028383631.1.
- D-Glycerate 2-phosphate ⇌ 3-Phospho-D-glycerate in the cytosol. Phosphoglycerate mutase (EC 5.4.2.12), encoded by WP_028383060.1 or WP_028383694.1.